Vitamin B6 metabolism - Rhodoblastus sp. SSC7
KEGG pathway rhj00750
Organism: Rhodoblastus sp. SSC7 (Prokaryotes > Bacteria > Alphaproteobacteria > Rhodoblastus)
Genes are placed on KEGG's reference pathway by orthology. The organism may not use every step.
Only part of this genome's gene assignments is listed here.
Class: Metabolism > Metabolism of cofactors and vitamins

Pyridoxal phosphate biosynthesis, erythrose-4P => pyridoxal-P (module M00124, partly present)
(1) D-Erythrose 4-phosphate <=> 4-Phospho-D-erythronate. Reaction R01825.
(2) 4-Phospho-D-erythronate <=> 2-Oxo-3-hydroxy-4-phosphobutanoate. Reaction R04210.
(3) 2-Oxo-3-hydroxy-4-phosphobutanoate <=> O-Phospho-4-hydroxy-L-threonine. O-Phospho-4-hydroxy-L-threonine + 2-Oxoglutarate <=> 2-Oxo-3-hydroxy-4-phosphobutanoate + L-Glutamate (R05085, EC 2.6.1.52). Catalysed by phosphoserine aminotransferase: HZY79_07890.
(4) O-Phospho-4-hydroxy-L-threonine => 2-Amino-3-oxo-4-phosphonooxybutyrate. O-Phospho-4-hydroxy-L-threonine + NAD+ <=> 2-Amino-3-oxo-4-phosphonooxybutyrate + NADH + H+ (R05681, EC 1.1.1.262). Catalysed by 4-hydroxythreonine-4-phosphate dehydrogenase: pdxA (HZY79_12550).
(5) 2-Amino-3-oxo-4-phosphonooxybutyrate => 3-Amino-2-oxopropyl phosphate. 2-Amino-3-oxo-4-phosphonooxybutyrate <=> 3-Amino-2-oxopropyl phosphate + CO2 (R07406, EC 1.1.1.262). Catalysed by 4-hydroxythreonine-4-phosphate dehydrogenase: pdxA.
(6) 3-Amino-2-oxopropyl phosphate => Pyridoxine phosphate. 3-Amino-2-oxopropyl phosphate + 1-Deoxy-D-xylulose 5-phosphate <=> Pyridoxine phosphate + Orthophosphate + 2 H2O (R05838, EC 2.6.99.2). Catalysed by pyridoxine 5-phosphate synthase: HZY79_14085.
(7) Pyridoxine phosphate => Pyridoxal phosphate. Pyridoxine phosphate + Oxygen <=> Hydrogen peroxide + Pyridoxal phosphate (R00278, EC 1.4.3.5). Catalysed by pyridoxamine 5'-phosphate oxidase: pdxH (HZY79_15320).

Further reactions
O-Phospho-4-hydroxy-L-threonine => 4-Hydroxy-L-threonine. O-Phospho-4-hydroxy-L-threonine + H2O <=> 4-Hydroxy-L-threonine + Orthophosphate (R05086, EC 4.2.3.1). Catalysed by threonine synthase: HZY79_01140.
Pyridoxal => Pyridoxal phosphate. ATP + Pyridoxal <=> ADP + Pyridoxal phosphate (R00174, EC 2.7.1.35). Catalysed by pyridoxine kinase: pdxY (HZY79_10805).
Pyridoxine <=> Pyridoxal. Pyridoxine + Oxygen <=> Pyridoxal + Hydrogen peroxide (R01711, EC 1.4.3.5). Catalysed by pyridoxamine 5'-phosphate oxidase: pdxH.
Pyridoxine => Pyridoxine phosphate. ATP + Pyridoxine <=> ADP + Pyridoxine phosphate (R01909, EC 2.7.1.35). Catalysed by pyridoxine kinase: pdxY.
Pyridoxamine phosphate => Pyridoxal phosphate. Pyridoxamine phosphate + H2O + Oxygen <=> Pyridoxal phosphate + Ammonia + Hydrogen peroxide (R00277, EC 1.4.3.5). Catalysed by pyridoxamine 5'-phosphate oxidase: pdxH.
Pyridoxamine <=> Pyridoxal. Pyridoxamine + H2O + Oxygen <=> Pyridoxal + Ammonia + Hydrogen peroxide (R01710, EC 1.4.3.5). Catalysed by pyridoxamine 5'-phosphate oxidase: pdxH.
Pyridoxamine => Pyridoxamine phosphate. ATP + Pyridoxamine <=> ADP + Pyridoxamine phosphate (R02493, EC 2.7.1.35). Catalysed by pyridoxine kinase: pdxY.
